Organism: Pleionea mediterranea. Proteins placed by automatic annotation (unreviewed entries).

Sub-pathway: D-alanine from L-alanine
Step 1 of 1: alanine racemase (EC 5.1.1.1). Genes: C8D97_1113 (A0A316FFR5)
  L-alanine = D-alanine [RHEA:20249]

Pathway: D-alanine biosynthesis (amino-acid biosynthesis) in Pleionea mediterranea.
